phaeogem Pleurocladia lacustris: icosapentaenoate biosynthesis V (8-desaturase, lower eukaryotes)
Organism: Pleurocladia lacustris
6 reactions and 14 genes.

- malonyl-CoA + α-linolenoyl-CoA + H+ → (11Z,14Z,17Z)-3-oxoicosatrienoyl-CoA + CoA + CO2 in the cytosol. RXN-13441, encoded by (P_lacustris_contig143_3000_1) or (P_lacustris_contig750_14124_1) or (P_lacustris_contig760_14211_1) or (P_lacustris_contig1157_1203_1) or (P_lacustris_contig189_5201_1).
- (11Z,14Z,17Z)-3-oxoicosatrienoyl-CoA + NAD(P)H + H+ → (3R,11Z,14Z,17Z)-3-hydroxyicosatrienoyl-CoA + NAD(P)+ in the cytosol. RXN-12994, encoded by (P_lacustris_contig96_15950_1) or (P_lacustris_contig1450_3117_1).
- (3R,11Z,14Z,17Z)-3-hydroxyicosatrienoyl-CoA → (2E,11Z,14Z,17Z)-icosatetraenoyl-CoA + H2O in the cytosol. RXN-13001, encoded by (P_lacustris_contig249_7474_1) or (P_lacustris_contig1519_3476_1).
- (2E,11Z,14Z,17Z)-icosatetraenoyl-CoA + NADH + H+ → (11Z,14Z,17Z)-icosatrienoyl-CoA + NAD+ in the cytosol. RXN-12997, encoded by (P_lacustris_contig1680_4314_1 and P_lacustris_contig1496_3337_1) or (P_lacustris_contig256_7691_1).
- a [glycerolipid]-(11Z,14Z,17Z)-icosatrienoate + dioxygen + 2 a ferrocytochrome b5 + 2 H+ → a [glycerolipid]-(8Z,11Z,14Z,17Z)-icosatetraenoate + 2 H2O + 2 a ferricytochrome b5 in the cytosol. RXN-16101, encoded by P_lacustris_contig1425_2966_1.
- a [glycerolipid]-(8Z,11Z,14Z,17Z)-icosatetraenoate + dioxygen + 2 a ferrocytochrome b5 + 2 H+ → a [glycerolipid]-(5Z,8Z,11Z,14Z,17Z)-icosapentaenoate + 2 H2O + 2 a ferricytochrome b5 in the cytosol. eicosatetraenoate delta5 desaturase, encoded by P_lacustris_contig561_12062_1.